Reactions with no subsystem in Pylaiella littoralis (part 10 of 11)
Subsystem of phaeogem Pylaiella littoralis, a genome-scale metabolic model of Pylaiella littoralis. It holds 1119 reactions and 3529 genes.

924. RXN-20739
   4-nitrophenyl palmitate + H2O => 4-nitrophenol + palmitate + 2 H+  (cytosol)
   Genes: P_littoralis_Contig692_12_1

925. aryl-ester hydrolase
   phenyl acetate + H2O => phenol + acetate + H+  (cytosol)
   Genes: P_littoralis_Contig692_12_1

926. RXN-20768
   2 a siderophore-bound Fe(III) + NADH + H+ => 2 a siderophore + NAD+ + 2 Fe2+  (cytosol)
   Genes: (P_littoralis_Contig298_13_1) or (P_littoralis_Contig828_1_3) or (P_littoralis_Contig679_2_3) or (P_littoralis_Contig390_34_9)

927. RXN-20868
   ATP [cytosol] + an oligomycin [cytosol] + H2O [cytosol] => ADP [cytosol] + phosphate [cytosol] + an oligomycin [extracellular]
   Genes: (P_littoralis_Contig37_104_7 and P_littoralis_Contig37_105_3) or (P_littoralis_Contig8_24_9) or (P_littoralis_Contig1_432_2) or (P_littoralis_Contig414_72_15) or (P_littoralis_Contig37_104_7) or (P_littoralis_Contig37_105_3)

928. 2,4-dienoyl-CoA reductase (NADPH)
   a (2E,4E)-2,4-dienoyl-CoA + NADPH + H+ => a (2E)-2-enoyl-CoA + NADP+  (cytosol)
   Genes: (P_littoralis_Contig940_3_1) or (P_littoralis_Contig836_20_22) or (P_littoralis_Contig14_185_2)

929. RXN-20995
   a (2E,4Z)-2,4-dienoyl-CoA + NADPH + H+ => a (2E)-2-enoyl-CoA + NADP+  (cytosol)
   Genes: (P_littoralis_Contig940_3_1) or (P_littoralis_Contig836_20_22) or (P_littoralis_Contig14_185_2)

930. RXN-21028
   3 S-adenosyl-L-methionine + arsenic triglutathione + 3 a reduced thioredoxin => 3 S-adenosyl-L-homocysteine + trimethylarsane + 3 glutathione + 3 an oxidized thioredoxin + 3 H+  (cytosol)
   Genes: (P_littoralis_Contig96_118_2) or (P_littoralis_Contig157_56_2)

931. RXN-22327
   hydrogen peroxide + trimethylarsane => trimethylarsine oxide + H2O  (cytosol)

932. RXN-21136
   prostaglandin H2 + NADPH + H+ => prostaglandin F2α + NADP+  (cytosol)
   Genes: P_littoralis_Contig198_78_3

933. RXN-21219
   bleomycin B2 + H2O => ammonium + deamido-bleomycin B2  (cytosol)
   Genes: P_littoralis_Contig5_233_2

934. RXN-21220
   bleomycin A2 + H2O => deamido-bleomycin A2 + ammonium  (cytosol)
   Genes: P_littoralis_Contig5_233_2

935. RXN-21226
   glycolyl-CoA + L-carnitine <=> O-glycolyl-L-carnitine + CoA  (cytosol)
   Genes: (P_littoralis_Contig75_124_1) or (P_littoralis_Contig4_255_2) or (P_littoralis_Contig573_34_1)

936. RXN-21230
   a 6,7-dihydropteridine => a 7,8-dihydropteridine  (cytosol)

937. RXN-21266
   a purine base lesion in DNA + H2O => a [DNA]-nucleotide-3'-phosphate + a 5'-phospho-[DNA] + 4-oxo-2-pentenal + a modified nucleobase  (cytosol)
   Genes: (P_littoralis_Contig58_99_10) or (P_littoralis_Contig43_173_1) or (P_littoralis_Contig10_183_4) or (P_littoralis_Contig46_122_1)

938. RXN-21287
   chlorophyllide a2 + 2 dioxygen + 2 NADPH + 2 H+ => chlorophyllide b2 + 3 H2O + 2 NADP+  (cytosol)
   Genes: (P_littoralis_Contig170_119_6) or (P_littoralis_Contig584_8_4) or (P_littoralis_Contig60_162_4)

939. RXN-21415
   menaquinone-9 [cytosol] + 5 H+ [cytosol] + NADH [cytosol] => 4 H+ [extracellular] + menaquinol-9 [cytosol] + NAD+ [cytosol]
   Genes: (P_littoralis_Contig56_98_2) or (P_littoralis_Contig1027_4_1) or (P_littoralis_Contig35_214_3) or (P_littoralis_Contig45_174_2) or (P_littoralis_Contig618_22_1) or (P_littoralis_Contig226_23_1) or (P_littoralis_Contig221_47_1) or (P_littoralis_Contig95_98_2) or (P_littoralis_Contig1582_4_1) or (P_littoralis_Contig145_63_1) or (P_littoralis_Contig174_78_2) or (P_littoralis_Contig433_21_1) or (P_littoralis_Contig1582_3_1) or (P_littoralis_Contig52_150_1) or (P_littoralis_Contig3_186_2) or (P_littoralis_Contig46_184_2) or (P_littoralis_Contig46_130_3) or (P_littoralis_Contig55_102_4) or (P_littoralis_Contig407_45_1) or (P_littoralis_Contig43_59_4) or (P_littoralis_Contig526_64_1) or (P_littoralis_Contig225_12_1) or (P_littoralis_Contig285_73_1) or (P_littoralis_Contig50_60_2) or (P_littoralis_Contig1582_5_1) or (P_littoralis_Contig1582_1_1) or (P_littoralis_Contig87_193_5) or (P_littoralis_Contig343_39_1)

940. RXN-21417
   glutaramate + H2O => glutarate + ammonium  (cytosol)
   Genes: (P_littoralis_Contig654_6_5) or (P_littoralis_Contig1029_25_1) or (P_littoralis_Contig175_83_2) or (P_littoralis_Contig537_9_3)

941. RXN-21432
   N-acetyl-β-D-glucosaminyl-(1 → 4)-N-acetyl-β-D-muramate + H2O => N-acetyl-β-D-glucosamine + N-acetyl-D-muramate  (cytosol)
   Genes: (P_littoralis_Contig449_2_2) or (P_littoralis_Contig1041_13_1)

942. RXN-21546
   menaquinone-9 + NADH + H+ => menaquinol-9 + NAD+  (cytosol)
   Genes: (P_littoralis_Contig22_82_1) or (P_littoralis_Contig45_174_2)

943. RXN-21861
   a 5'-phospho-[polynucleotide] + H2O => a polynucleotide + phosphate  (cytosol)
   Genes: P_littoralis_Contig1_276_2

944. RXN-21987
   angiotensin-2 + H2O => angiotensin-3 + L-aspartate  (cytosol)
   Genes: (P_littoralis_Contig633_32_7) or (P_littoralis_Contig191_119_2) or (P_littoralis_Contig633_32_1) or (P_littoralis_Contig633_32_7 and P_littoralis_Contig633_32_1)

945. 2-(2'-methylthio)ethylmalate hydroxymutase
   2-[(2'-methylsulfanyl)ethyl]malate => 3-[(2'-methylsulfanyl)ethyl]malate  (cytosol)
   Genes: P_littoralis_Contig201_34_1

946. rxn05129
   Nω-phosphocreatine => creatinine + phosphate  (cytosol)

947. RXN-22062
   Nω-phosphocreatine => creatinine phosphate + H2O  (cytosol)

948. RXN-22063
   creatinine phosphate + H2O => creatinine + phosphate  (cytosol)

949. RXN-22065
   GDP-α-D-glucose + α-D-mannose 1-phosphate => α-D-glucopyranose 1-phosphate + GDP-α-D-mannose  (cytosol)
   Genes: P_littoralis_Contig363_9_4

950. RXN-22185
   arachidonoyl-CoA + L-carnitine => O-arachidonyl-L-carnitine + CoA  (cytosol)
   Genes: (P_littoralis_Contig38_12_1) or (P_littoralis_Contig310_64_2) or (P_littoralis_Contig395_41_1) or (P_littoralis_Contig1_248_2)

951. RXN-22287
   hydrosulfide <=> S2- + H+  (cytosol)

952. RXN-22316
   arsenite <=> arsenite2- + H+  (cytosol)

953. RXN-22317
   arsenite2- <=> arsenite3- + H+  (cytosol)

954. RXN-22328
   antimonous acid <=> antimonite + 3 H+  (cytosol)

955. RXN-22330
   arsenic triglutathione + 2 H2O + S-adenosyl-L-methionine + a reduced thioredoxin => S-adenosyl-L-homocysteine + H+ + 3 glutathione + methylarsonous acid + an oxidized thioredoxin  (cytosol)
   Genes: (P_littoralis_Contig96_118_2) or (P_littoralis_Contig157_56_2)

956. RXN-22318
   methylarsonous acid <=> methylarsonite + 2 H+  (cytosol)

957. RXN-22348
   methylarsonic acid <=> methylarsonate + H+  (cytosol)

958. RXN-22349
   dimethylarsinic acid <=> H+ + cacodylate  (cytosol)

959. RXN-22358
   S-adenosyl-L-methionine + roxarsone (III)-glutathione complex + H2O + a reduced thioredoxin => S-adenosyl-L-homocysteine + 2 glutathione + methylroxarsone (III) + an oxidized thioredoxin  (cytosol)
   Genes: (P_littoralis_Contig96_118_2) or (P_littoralis_Contig157_56_2)

960. RXN-22360
   2 methylroxarsone (III) + dioxygen => 2 methylroxarsone (V) + 2 H+  (cytosol)

961. RXN-22363
   a reduced thioredoxin + S-adenosyl-L-methionine + HAPA (III)-glutathione complex + H2O => S-adenosyl-L-homocysteine + (3-amino-4-hydroxyphenyl)(methyl)arsinous acid + 2 glutathione + an oxidized thioredoxin + H+  (cytosol)
   Genes: (P_littoralis_Contig96_118_2) or (P_littoralis_Contig157_56_2)

962. RXN-22361
   2 (3-amino-4-hydroxyphenyl)(methyl)arsinous acid + dioxygen => 2 (3-amino-4-hydroxyphenyl)(methyl)arsinate + 2 H+  (cytosol)

963. RXN-22383
   ATP [cytosol] + a penicillin [cytosol] + H2O [cytosol] => ADP [cytosol] + a penicillin [extracellular] + phosphate [cytosol] + H+ [cytosol]
   Genes: (P_littoralis_Contig414_72_15) or (P_littoralis_Contig1_432_2) or (P_littoralis_Contig37_104_7) or (P_littoralis_Contig8_24_9) or (P_littoralis_Contig37_105_3) or (P_littoralis_Contig37_104_7 and P_littoralis_Contig37_105_3)

964. RXN-22384
   ATP [cytosol] + a macrolide antibiotic [cytosol] + H2O [cytosol] => ADP [cytosol] + a macrolide antibiotic [extracellular] + phosphate [cytosol] + H+ [cytosol]
   Genes: (P_littoralis_Contig414_72_15) or (P_littoralis_Contig1_432_2) or (P_littoralis_Contig37_104_7) or (P_littoralis_Contig8_24_9) or (P_littoralis_Contig37_105_3) or (P_littoralis_Contig37_104_7 and P_littoralis_Contig37_105_3)

965. RXN-22388
   dihydrogen phosphate <=> phosphate + H+  (cytosol)

966. ATPase-coupled arsenite transmembrane transporter
   ATP [cytosol] + antimonous acid [cytosol] + H2O [cytosol] => ADP [cytosol] + phosphate [cytosol] + antimonous acid [extracellular] + H+ [cytosol]
   Genes: (P_littoralis_Contig200_3_2) or (P_littoralis_Contig717_18_3) or (P_littoralis_Contig138_66_1)

967. RXN-22500
   (2S)-2-amino-4-pentenoate + H2O + dioxygen => 2-oxopent-4-enoate + ammonium + hydrogen peroxide  (cytosol)
   Genes: P_littoralis_Contig1204_7_1

968. RXN-22516
   hydroxyacetone + NADPH + H+ => (S)-propane-1,2-diol + NADP+  (cytosol)
   Genes: P_littoralis_Contig110_41_3

969. RXN-22591
   H2O + a peptidoglycan => a peptidoglycan with N-acetyl-β-D-glucosamine at the reducing end + a peptidoglycan with N-acetylmuramoyl-pentapeptide at the non-reducing end  (cytosol)
   Genes: (P_littoralis_Contig449_2_2) or (P_littoralis_Contig1041_13_1)

970. RXN-22610
   UDP-N-acetyl-α-D-muramoyl-L-alanyl-γ-D-glutamyl-meso-2,6-diaminopimeloyl-D-alanyl-D-lactate + di-trans,octa-cis-undecaprenyl phosphate => Und-PP-Mur2Ac-L-Ala-γ-D-Glu-DAP-D-Ala-D-Lac + UMP  (cytosol)
   Genes: (P_littoralis_Contig174_42_1) or (P_littoralis_Contig806_17_2)

971. RXN-22612
   a peptidoglycan (L. plantarum) + H2O => a peptidoglycan with N-acetyl-β-D-glucosamine at the reducing end (L. plantarum) + a peptidoglycan with N-acetylmuramoyl-pentadepsipeptide at the non-reducing end (L. plantarum)  (cytosol)
   Genes: (P_littoralis_Contig449_2_2) or (P_littoralis_Contig1041_13_1)

972. RXN0-5468
   a reduced thioredoxin + an organic hydroperoxide => an oxidized thioredoxin + H2O + an alcohol  (cytosol)
   Genes: (P_littoralis_Contig279_1_3) or (P_littoralis_Contig911_5_1) or (P_littoralis_Contig28_88_1) or (P_littoralis_Contig950_1_1) or (P_littoralis_Contig520_19_1) or (P_littoralis_Contig20_211_1) or (P_littoralis_Contig268_72_1) or (P_littoralis_Contig414_33_2) or (P_littoralis_Contig188_88_7) or (P_littoralis_Contig584_18_3) or (P_littoralis_Contig85_1_1) or (P_littoralis_Contig191_41_1) or (P_littoralis_Contig1338_2_1) or (P_littoralis_Contig45_190_2) or (P_littoralis_Contig188_88_7 and P_littoralis_Contig414_33_2) or (P_littoralis_Contig42_16_2) or (P_littoralis_Contig188_88_7 and P_littoralis_Contig520_19_1 and P_littoralis_Contig414_33_2)

973. RXN0-267
   a reduced thioredoxin + hydrogen peroxide => an oxidized thioredoxin + 2 H2O  (cytosol)
   Genes: (P_littoralis_Contig520_19_1) or (P_littoralis_Contig911_5_1) or (P_littoralis_Contig268_72_1) or (P_littoralis_Contig20_211_1) or (P_littoralis_Contig279_1_3) or (P_littoralis_Contig28_88_1) or (P_littoralis_Contig950_1_1) or (P_littoralis_Contig414_33_2) or (P_littoralis_Contig188_88_7) or (P_littoralis_Contig584_18_3) or (P_littoralis_Contig85_1_1) or (P_littoralis_Contig191_41_1) or (P_littoralis_Contig1338_2_1) or (P_littoralis_Contig45_190_2) or (P_littoralis_Contig188_88_7 and P_littoralis_Contig414_33_2) or (P_littoralis_Contig42_16_2) or (P_littoralis_Contig188_88_7 and P_littoralis_Contig520_19_1 and P_littoralis_Contig414_33_2)

974. RXN-22671
   a (2E)-unsaturated fatty acid + a soluble [acyl-carrier protein] + ATP => diphosphate + a (2E)-unsaturated fatty acyl-[acp] + AMP  (cytosol)
   Genes: P_littoralis_Contig407_21_4

975. RXN-22676
   a (3R)-3-isocyanyl-fatty acid + a soluble [acyl-carrier protein] + ATP => a (3R)-3-isocyanyl-fatty acyl-[acp] + AMP + diphosphate  (cytosol)
   Genes: P_littoralis_Contig407_21_4

976. Dihydrofolate:NADP+ oxidoreductase
   folate + NADPH + H+ => 7,8-dihydrofolate monoglutamate + NADP+  (cytosol)
   Genes: (P_littoralis_Contig4_220_5) or (P_littoralis_Contig142_80_1) or (P_littoralis_Contig538_10_1 and P_littoralis_Contig538_14_3) or (P_littoralis_Contig538_10_1)

977. 5,6,7,8-Tetrahydrofolate:NADP+ oxidoreductase
   7,8-dihydrofolate monoglutamate + NADPH + H+ => 5,6,7,8-tetrahydrofolate + NADP+  (cytosol)
   Genes: (P_littoralis_Contig538_10_1 and P_littoralis_Contig538_14_3) or (P_littoralis_Contig142_80_1) or (P_littoralis_Contig4_220_5) or (P_littoralis_Contig538_10_1)

978. RXN-22715
   D-erythrose 4-phosphate <=> D-threose 4-phosphate  (cytosol)
   Genes: (P_littoralis_Contig8_149_1) or (P_littoralis_Contig103_28_3)

979. RXN-22773
   prenyl phosphate + ATP => prenyl diphosphate + ADP  (cytosol)
   Genes: P_littoralis_Contig8_100_1

980. RXN-22860
   6-deoxo-28-norcathasterone + dioxygen + a reduced [NADPH-hemoprotein reductase] => 6-deoxo-28-norteasterone + H2O + an oxidized [NADPH-hemoprotein reductase]  (cytosol)
   Genes: P_littoralis_Contig197_39_3

981. RXN-22865
   28-norcathasterone + dioxygen + a reduced [NADPH-hemoprotein reductase] => 28-norteasterone + H2O + an oxidized [NADPH-hemoprotein reductase]  (cytosol)
   Genes: P_littoralis_Contig197_39_3

982. RXN-22895
   β-D-glucosyl-N-hexadecanoylsphingosine + H2O => N-hexadecanoylsphingosine + D-glucopyranose  (cytosol)
   Genes: P_littoralis_Contig14_186_2

983. RXN-22897
   β-D-glucosyl-(1↔1')-N-hexadecanoylsphinganine + H2O => N-(hexadecanoyl)-sphinganine + Galactose  (cytosol)
   Genes: P_littoralis_Contig14_186_2

984. RXN-22909
   S-adenosyl-L-methionine + a pseudouridine in rRNA => S-adenosyl-L-homocysteine + an N1-methyl-pseudouridine in rRNA + H+  (cytosol)
   Genes: P_littoralis_Contig718_10_2

985. 2-dehydropantoate 2-reductase
   2-dehydropantoate + NADH + H+ => (S)-pantoate + NAD+  (cytosol)
   Genes: (P_littoralis_Contig541_20_1) or (P_littoralis_Contig652_27_3) or (P_littoralis_Contig975_20_6)

986. RXN-22920
   S-geranylgeranyl-L-cysteine + dioxygen + H2O => geranylgeranal + L-cysteine + hydrogen peroxide  (cytosol)
   Genes: P_littoralis_Contig57_94_2

987. RXN-22955
   GDP-β-L-fucose + a [protein with EGF-like domain]-(L-serine/L-threonine) => GDP + a [protein with EGF-like domain]-3-O-α-L-fucosy-(L-serine/L-threonine) + H+  (cytosol)
   Genes: (P_littoralis_Contig250_38_3) or (P_littoralis_Contig8_236_3) or (P_littoralis_Contig578_45_1)

988. GGTase-I
   geranylgeranyl diphosphate + a protein that ends with a CaaL sequence => a geranylgeranylated protein that ends with a CaaL sequence + diphosphate  (cytosol)
   Genes: (P_littoralis_Contig222_9_1) or (P_littoralis_Contig40_161_3) or (P_littoralis_Contig83_32_2)

989. UDP-L-rhamnose synthase
   UDP-α-D-glucose + NADPH + H+ => UDP-β-L-rhamnose + NADP+ + H2O  (cytosol)
   Genes: (P_littoralis_Contig271_8_1) or (P_littoralis_Contig12_14_1)

990. pheophorbide-a,NADPH:oxygen oxidoreductase (biladiene-forming)
   dioxygen + 2 a reduced ferredoxin [iron-sulfur] cluster + pheophorbide a + 2 H+ => 2 an oxidized ferredoxin [iron-sulfur] cluster + red chlorophyll catabolite  (cytosol)
   Genes: (P_littoralis_Contig170_119_6) or (P_littoralis_Contig584_8_4) or (P_littoralis_Contig873_2_1)

991. (6R)-6-(L-erythro-1,2-dihydroxypropyl)-5,6,7,8-tetrahydro-4a-hydroxypterin hydro-lyase [(6R)-6-(L-erythro-1,2-dihydroxypropyl)-7,8-dihydro-6H-pterin-forming]
   4a-hydroxy-L-erythro-5,6,7,8-tetrahydrobiopterin => (6R)-L-erythro-6,7-dihydrobiopterin + H2O  (cytosol)
   Genes: (P_littoralis_Contig962_14_1) or (P_littoralis_Contig57_47_2) or (P_littoralis_Contig5_91_1)

992. RXN-21000
   (6R)-L-erythro-6,7-dihydrobiopterin => L-erythro-7,8-dihydrobiopterin  (cytosol)

993. RXN-7919
   S-(2-hydroxyacyl)glutathione + H2O => glutathione + a 2-hydroxy carboxylate + H+  (cytosol)
   Genes: (P_littoralis_Contig269_21_2) or (P_littoralis_Contig76_63_1) or (P_littoralis_Contig189_49_2) or (P_littoralis_Contig1438_2_1)

994. Phosphoethanolamine phosphohydrolase
   O-phosphoethanolamine + H2O => ethanolamine + phosphate  (cytosol)
   Genes: P_littoralis_Contig489_5_1

995. 9-cis-epoxycarotenoid dioxygenase
   a 9-cis-epoxycarotenoid + dioxygen => 2-cis,4-trans-xanthoxin + a 12'-apo-carotenal  (cytosol)
   Genes: P_littoralis_Contig5_202_1

996. 9-cis-epoxycarotenoid dioxygenase
   9-cis-violaxanthin + dioxygen => 2-cis,4-trans-xanthoxin + (3S,5R,6S)-5,6-epoxy-3-hydroxy-5,6-dihydro-12'-apo-β-caroten-12'-al  (cytosol)
   Genes: P_littoralis_Contig5_202_1

997. L-Histidinol:NAD+ oxidoreductase
   histidinol + 2 NAD+ + H2O => L-histidine + 2 NADH + 3 H+  (cytosol)
   Genes: (P_littoralis_Contig56_87_1) or (P_littoralis_Contig582_32_2)

998. rxn11625
   all-trans neurosporene => β-zeacarotene  (cytosol)
   Genes: P_littoralis_Contig254_62_2

999. rxn07646
   β-zeacarotene => 7,8-dihydro-β-carotene  (cytosol)
   Genes: P_littoralis_Contig254_62_2

1000. rxn04769
   all-trans neurosporene => α-zeacarotene  (cytosol)
   Genes: P_littoralis_Contig254_62_2

1001. MsrA
   a protein-L-methionine-(S)-S-oxide + a reduced thioredoxin => a [protein]-L-methionine + an oxidized thioredoxin + H2O  (cytosol)
   Genes: (P_littoralis_Contig108_115_2) or (P_littoralis_Contig857_23_2) or (P_littoralis_Contig1086_7_2) or (P_littoralis_Contig433_62_1) or (P_littoralis_Contig1027_2_1) or (P_littoralis_Contig309_7_1) or (P_littoralis_Contig202_68_1) or (P_littoralis_Contig17_19_32) or (P_littoralis_Contig353_3_1) or (P_littoralis_Contig474_37_1)

1002. D-alanine:oxygen oxidoreductase (deaminating)
   D-alanine + H2O + dioxygen => pyruvate + ammonium + hydrogen peroxide  (cytosol)
   Genes: P_littoralis_Contig165_27_2

1003. sarcosine:oxygen oxidoreductase (deaminating)
   H2O + dioxygen + sarcosine => glyoxylate + methylamine + hydrogen peroxide  (cytosol)
   Genes: P_littoralis_Contig165_27_2

1004. N-ethylglycine:oxygen oxidoreductase (deaminating)
   N-ethylglycine + H2O + dioxygen + H+ => glyoxylate + ethylamine + hydrogen peroxide  (cytosol)
   Genes: P_littoralis_Contig165_27_2

1005. rxn11742
   2 H+ + (6R)-6-pyruvoyl-5,6,7,8-tetrahydropterin + 2 NADPH => (6R)-L-erythro-5,6,7,8-tetrahydrobiopterin + 2 NADP+  (cytosol)
   Genes: P_littoralis_Contig22_41_6

1006. (1->4)-alpha-D-glucan:(1->4)-alpha-D-glucan 4-alpha-D-glycosyltransferase
   an α-limit dextrin <=> a α-limit dextrin with short branches  (cytosol)
   Genes: P_littoralis_Contig14_133_42

1007. amylo-1,6-glucosidase
   a α-limit dextrin with short branches + H2O => a debranched α-limit dextrin + D-glucopyranose  (cytosol)
   Genes: P_littoralis_Contig14_133_42

1008. 1-dodecanol-O-arachinoyltransferase
   arachidoyl-CoA + dodecan-1-ol <=> dodecyl icosanoate + CoA  (cytosol)
   Genes: (P_littoralis_Contig504_18_5 and P_littoralis_Contig504_15_1) or (P_littoralis_Contig36_43_2) or (P_littoralis_Contig36_138_3) or (P_littoralis_Contig166_87_10) or (P_littoralis_Contig36_138_3 and P_littoralis_Contig36_43_2 and P_littoralis_Contig932_26_3)

1009. MLH
   a 4-isopropenyl-7-methyloxepan-2-one + H2O => a 6-hydroxy-3-isopropenylheptanoate + H+  (cytosol)
   Genes: P_littoralis_Contig23_57_5

1010. RXN-9443
   a 6-isopropenyl-3-methyloxepan-2-one + H2O => a 6-hydroxy-5-isopropenyl-2-methylhexanoate + H+  (cytosol)
   Genes: P_littoralis_Contig23_57_5

1011. CAO (ambiguous)
   a primary amine + H2O + dioxygen + H+ => hydrogen peroxide + an aldehyde + ammonium  (cytosol)
   Genes: (P_littoralis_Contig10_42_3) or (P_littoralis_Contig797_32_1) or (P_littoralis_Contig189_27_1) or (P_littoralis_Contig541_49_2)

1012. rxn02746
   3-hydroxy-cis,cis-muconate <=> 2-maleylacetate  (cytosol)

1013. MLH
   a 7-isopropyl-4-methyloxepan-2-one + H2O => a 6-hydroxy-3,7-dimethyloctanoate + H+  (cytosol)
   Genes: P_littoralis_Contig23_57_5

1014. RXN0-1081
   H+ + an adenosine34 in [tRNAArg2] + H2O => an inosine34 in [tRNAArg2] + ammonium  (cytosol)
   Genes: (P_littoralis_Contig71_131_1) or (P_littoralis_Contig3_30_2)

1015. lipoate--GcvH protein ligase
   [glycine cleavage system lipoyl-carrier protein]-L-lysine + ATP + (R)-lipoate => AMP + diphosphate + a [glycine-cleavage complex H protein] N6-[(R)-lipoyl]-L-lysine + H+  (cytosol)
   Genes: (P_littoralis_Contig324_32_1) or (P_littoralis_Contig342_43_2) or (P_littoralis_Contig558_1_3) or (P_littoralis_Contig848_16_2) or (P_littoralis_Contig1114_2_1) or (P_littoralis_Contig805_13_1) or (P_littoralis_Contig62_102_1) or (P_littoralis_Contig424_46_1 and P_littoralis_Contig1114_4_1 and P_littoralis_Contig568_49_1 and P_littoralis_Contig492_9_2) or (P_littoralis_Contig558_1_3 and P_littoralis_Contig342_43_2 and P_littoralis_Contig848_16_2) or (P_littoralis_Contig340_87_2 and P_littoralis_Contig1039_20_5) or (P_littoralis_Contig645_3_2) or (P_littoralis_Contig195_88_1) or (P_littoralis_Contig1410_2_1 and P_littoralis_Contig492_9_2 and P_littoralis_Contig132_53_1 and P_littoralis_Contig914_21_1 and P_littoralis_Contig424_46_1 and P_littoralis_Contig1091_9_1 and P_littoralis_Contig1452_1_1 and P_littoralis_Contig1114_4_1 and P_littoralis_Contig568_49_1) or (P_littoralis_Contig177_23_2) or (P_littoralis_Contig1114_1_1)

1016. dihydrouridine synthase
   a uridine in tRNA + NADPH + H+ => a 5,6-dihydrouridine in tRNA + NADP+  (cytosol)
   Genes: (P_littoralis_Contig302_19_1 and P_littoralis_Contig302_19_5) or (P_littoralis_Contig22_42_3) or (P_littoralis_Contig2_276_4) or (P_littoralis_Contig88_89_6) or (P_littoralis_Contig131_21_2) or (P_littoralis_Contig146_119_3) or (P_littoralis_Contig146_121_1) or (P_littoralis_Contig22_43_1) or (P_littoralis_Contig302_19_5)

1017. ADPribose ribophosphohydrolase
   ADP-D-ribose + H2O => 2 H+ + AMP + D-ribofuranose 5-phosphate  (cytosol)
   Genes: (P_littoralis_Contig218_83_1) or (P_littoralis_Contig117_3_1) or (P_littoralis_Contig4_8_1) or (P_littoralis_Contig21_204_1) or (P_littoralis_Contig82_64_1)

1018. E. coli exonuclease V
   a double stranded DNA + H2O => a 5'-phosphooligonucleotide  (cytosol)
   Genes: (P_littoralis_Contig15_95_1) or (P_littoralis_Contig776_24_1 and P_littoralis_Contig15_95_1)

1019. purine-specific mismatch base pair DNA N-glycosylase
   DNA with adenine:7,8-dihydro-8-oxoguanine mismatch + H2O => a DNA containing an apurinic/apyrimidinic site + adenine  (cytosol)
   Genes: (P_littoralis_Contig175_39_1) or (P_littoralis_Contig58_99_10) or (P_littoralis_Contig15_31_1) or (P_littoralis_Contig15_31_1 and P_littoralis_Contig321_31_1 and P_littoralis_Contig36_65_1)

1020. RXN0-267
   a reduced thioredoxin + hydrogen peroxide => an oxidized thioredoxin + 2 H2O  (cytosol)
   Genes: (P_littoralis_Contig584_18_3) or (P_littoralis_Contig911_5_1) or (P_littoralis_Contig28_88_1) or (P_littoralis_Contig279_1_3) or (P_littoralis_Contig188_88_7) or (P_littoralis_Contig950_1_1) or (P_littoralis_Contig268_72_1) or (P_littoralis_Contig520_19_1) or (P_littoralis_Contig414_33_2) or (P_littoralis_Contig1338_2_1) or (P_littoralis_Contig45_190_2) or (P_littoralis_Contig188_88_7 and P_littoralis_Contig414_33_2) or (P_littoralis_Contig42_16_2) or (P_littoralis_Contig188_88_7 and P_littoralis_Contig520_19_1 and P_littoralis_Contig414_33_2) or (P_littoralis_Contig85_1_1) or (P_littoralis_Contig20_211_1) or (P_littoralis_Contig191_41_1)

1021. hydroxypyruvate reductase (NADP+)
   H+ + hydroxypyruvate + NADPH => D-glycerate + NADP+  (cytosol)
   Genes: (P_littoralis_Contig133_111_1) or (P_littoralis_Contig82_116_9) or (P_littoralis_Contig6_194_10) or (P_littoralis_Contig155_63_4) or (P_littoralis_Contig6_194_10 and P_littoralis_Contig155_63_4)

1022. RXN0-4261
   H2O + a supercoiled duplex DNA + ATP => ADP + phosphate + 2 a single stranded DNA  (cytosol)
   Genes: (P_littoralis_Contig16_19_1) or (P_littoralis_Contig467_45_3) or (P_littoralis_Contig669_25_4) or (P_littoralis_Contig420_9_3) or (P_littoralis_Contig157_16_2) or (P_littoralis_Contig188_26_71) or (P_littoralis_Contig727_17_1 and P_littoralis_Contig41_7_1 and P_littoralis_Contig28_7_1) or (P_littoralis_Contig39_158_2) or (P_littoralis_Contig481_13_26) or (P_littoralis_Contig368_13_4) or (P_littoralis_Contig337_23_5) or (P_littoralis_Contig198_60_1) or (P_littoralis_Contig269_46_2) or (P_littoralis_Contig165_57_9) or (P_littoralis_Contig76_206_20) or (P_littoralis_Contig858_12_10) or (P_littoralis_Contig205_59_1) or (P_littoralis_Contig23_167_2) or (P_littoralis_Contig183_51_2) or (P_littoralis_Contig883_1_2) or (P_littoralis_Contig361_64_7) or (P_littoralis_Contig115_16_4) or (P_littoralis_Contig126_82_50) or (P_littoralis_Contig746_28_4) or (P_littoralis_Contig420_33_4) or (P_littoralis_Contig195_94_1) or (P_littoralis_Contig720_9_1) or (P_littoralis_Contig128_49_1) or (P_littoralis_Contig82_66_11) or (P_littoralis_Contig543_2_5) or (P_littoralis_Contig369_31_2) or (P_littoralis_Contig7_33_2) or (P_littoralis_Contig77_148_1) or (P_littoralis_Contig413_41_1) or (P_littoralis_Contig634_3_6) or (P_littoralis_Contig196_73_58) or (P_littoralis_Contig281_33_26) or (P_littoralis_Contig562_28_68) or (P_littoralis_Contig298_25_1 and P_littoralis_Contig298_26_1) or (P_littoralis_Contig191_96_2) or (P_littoralis_Contig1017_12_5) or (P_littoralis_Contig42_176_1) or (P_littoralis_Contig1522_1_1 and P_littoralis_Contig2_23_43) or (P_littoralis_Contig226_39_11) or (P_littoralis_Contig463_25_12) or (P_littoralis_Contig520_13_1) or (P_littoralis_Contig207_12_6) or (P_littoralis_Contig190_126_1) or (P_littoralis_Contig324_24_11) or (P_littoralis_Contig302_18_1) or (P_littoralis_Contig157_16_2 and P_littoralis_Contig121_77_2) or (P_littoralis_Contig627_20_1) or (P_littoralis_Contig371_26_2 and P_littoralis_Contig371_33_3) or (P_littoralis_Contig51_82_65) or (P_littoralis_Contig638_1_1) or (P_littoralis_Contig458_17_2) or (P_littoralis_Contig337_21_2) or (P_littoralis_Contig223_59_1) or (P_littoralis_Contig183_49_2) or (P_littoralis_Contig23_109_8) or (P_littoralis_Contig345_4_4) or (P_littoralis_Contig122_41_397)

1023. NADH pyrophosphatase
   NADH + H2O => AMP + reduced β-nicotinamide D-ribonucleotide + 2 H+  (cytosol)
   Genes: (P_littoralis_Contig117_3_1) or (P_littoralis_Contig162_23_1) or (P_littoralis_Contig41_179_2)

1024. aminopeptidase
   an aminopeptidase substrate + H2O => a peptide + a proteinogenic amino acid + 2 H+  (cytosol)
   Genes: (P_littoralis_Contig74_45_2) or (P_littoralis_Contig327_41_1) or (P_littoralis_Contig22_43_1) or (P_littoralis_Contig10_1_2) or (P_littoralis_Contig3_213_4) or (P_littoralis_Contig501_22_1 and P_littoralis_Contig501_22_2) or (P_littoralis_Contig322_15_3) or (P_littoralis_Contig408_40_1) or (P_littoralis_Contig145_50_2) or (P_littoralis_Contig217_66_4) or (P_littoralis_Contig5_233_2) or (P_littoralis_Contig670_11_3) or (P_littoralis_Contig86_78_1) or (P_littoralis_Contig501_22_1) or (P_littoralis_Contig633_32_1) or (P_littoralis_Contig179_47_1) or (P_littoralis_Contig501_22_2)

1025. RXN0-5101
   N-ethylmaleimide + NADPH + H+ => N-ethylsuccinimide + NADP+  (cytosol)
   Genes: P_littoralis_Contig475_34_1

1026. Zinc (Zn+2) ABC transporter
   Zn2+ [cytosol] + ATP [cytosol] + H2O [cytosol] => Zn2+ [extracellular] + ADP [cytosol] + phosphate [cytosol] + H+ [cytosol]
   Genes: P_littoralis_Contig751_11_6

1027. RXN0-5234
   DL-allothreonine => acetaldehyde + glycine  (cytosol)
   Genes: (P_littoralis_Contig62_88_1) or (P_littoralis_Contig352_1_1) or (P_littoralis_Contig688_19_2)

1028. NADH dehydrogenase, mitochondrial
   ubiquinone-6 + NADH + H+ => ubiquinol-6 + NAD+  (cytosol)
   Genes: (P_littoralis_Contig22_82_1) or (P_littoralis_Contig45_174_2)

1029. RXN0-5419
   S-adenosyl-L-methionine + a non-methylated ribosomal protein L11 => a methylated ribosomal protein L11 + S-adenosyl-L-homocysteine  (cytosol)
   Genes: (P_littoralis_Contig225_61_3) or (P_littoralis_Contig4_77_1) or (P_littoralis_Contig84_52_1 and P_littoralis_Contig421_18_1)

1030. GTP phosphohydrolase (vesicle-releasing)
   GTP + H2O => H+ + GDP + phosphate  (cytosol)
   Genes: (P_littoralis_Contig142_110_1) or (P_littoralis_Contig91_65_3) or (P_littoralis_Contig603_22_2) or (P_littoralis_Contig566_47_1) or (P_littoralis_Contig48_89_8) or (P_littoralis_Contig36_79_1 and P_littoralis_Contig45_91_2 and P_littoralis_Contig212_87_2 and P_littoralis_Contig36_75_1) or (P_littoralis_Contig36_79_1 and P_littoralis_Contig45_91_2 and P_littoralis_Contig36_75_1) or (P_littoralis_Contig44_45_2) or (P_littoralis_Contig395_34_11) or (P_littoralis_Contig18_70_1)

1031. phosphatidate cytidylyltransferase
   CTP + a 2,3,4-saturated 1,2-diacyl-sn-glycerol 3-phosphate + H+ => diphosphate + a CDP-2,3,4-saturated-diacylglycerol  (cytosol)
   Genes: (P_littoralis_Contig593_1_1) or (P_littoralis_Contig22_52_2) or (P_littoralis_Contig406_5_11) or (P_littoralis_Contig1140_12_1) or (P_littoralis_Contig363_19_3) or (P_littoralis_Contig593_1_1 and P_littoralis_Contig406_5_11)

1032. RXN0-6359
   a sulfurated + hydrogen cyanide => thiocyanate + H+ + an unsulfurated  (cytosol)
   Genes: (P_littoralis_Contig524_20_3) or (P_littoralis_Contig331_91_1) or (P_littoralis_Contig1_157_4) or (P_littoralis_Contig367_29_2) or (P_littoralis_Contig29_90_3) or (P_littoralis_Contig198_1_1) or (P_littoralis_Contig1455_1_1) or (P_littoralis_Contig460_19_1)

1033. RXN-18232
   thiocyanate <=> isothiocyanate  (cytosol)

1034. dihydroorotate dehydrogenase
   a ubiquinone + (S)-dihydroorotate => a ubiquinol + orotate  (cytosol)
   Genes: P_littoralis_Contig1164_1_1

1035. RXN0-6524
   RNase II poly-A substrate mRNA + H2O => RNase II substrate with no poly-A tail + AMP  (cytosol)
   Genes: (P_littoralis_Contig42_167_5) or (P_littoralis_Contig796_7_3 and P_littoralis_Contig796_7_1)

1036. RXN0-6525
   H2O + mutated tRNA => a nucleoside 5'-monophosphate  (cytosol)
   Genes: (P_littoralis_Contig42_167_5) or (P_littoralis_Contig796_7_3 and P_littoralis_Contig796_7_1)

1037. 16S rRNA (guanine1516-N2)-methyltransferase
   S-adenosyl-L-methionine + a guanine1516 in 16S rRNA => an N2-methylguanine1516 in 16S rRNA + S-adenosyl-L-homocysteine + H+  (cytosol)
   Genes: (P_littoralis_Contig2_174_2) or (P_littoralis_Contig992_3_1) or (P_littoralis_Contig2_9_2)

1038. RXN0-6952
   a phosphatidylethanolamine + H2O => a 1-lysophosphatidylethanolamine + a fatty acid + H+  (cytosol)
   Genes: (P_littoralis_Contig609_15_4) or (P_littoralis_Contig910_2_2) or (P_littoralis_Contig101_9_2) or (P_littoralis_Contig54_155_2) or (P_littoralis_Contig315_44_9) or (P_littoralis_Contig84_48_1 and P_littoralis_Contig423_2_1 and P_littoralis_Contig1176_15_1 and P_littoralis_Contig953_8_1 and P_littoralis_Contig132_56_1)

1039. RXN-19311
   a 1-lysophosphatidylethanolamine + H2O => a carboxylate + sn-glycero-3-phosphoethanolamine + H+  (cytosol)
   Genes: (P_littoralis_Contig190_33_1 and P_littoralis_Contig190_14_2) or (P_littoralis_Contig8_86_3)

1040. RXN0-7080
   CTP + 2 hydroxyl radical => 5-hydroxy-CTP + H2O  (cytosol)

1041. RXN0-7114
   S-adenosyl-L-methionine + an N6-L-threonylcarbamoyladenine37 in tRNA => an N6-methyl-threonylcarbamoyladenosine 37 in tRNA + S-adenosyl-L-homocysteine + H+  (cytosol)
   Genes: (P_littoralis_Contig612_8_1) or (P_littoralis_Contig7_87_1)

1042. RXN1G01-65
   S-adenosyl-L-methionine + a [phospholipid]-palmitoleate => a [phospholipid]-8-(2-hexylcyclopropyl)octanoate + S-adenosyl-L-homocysteine + H+  (cytosol)
   Genes: (P_littoralis_Contig399_33_5) or (P_littoralis_Contig91_35_2)

1043. NAD(P)H dehydrogenase (quinone)
   H+ [extracellular] + NADH [extracellular] + a plastoquinone [cytosol] => NAD+ [extracellular] + a plastoquinol [cytosol]
   Genes: (P_littoralis_Contig627_32_1) or (P_littoralis_Contig82_31_1)

1044. acylglycerone-phosphate reductase
   NADP+ + 1-(long-chain acyl)-sn-glycerol 3-phosphate <=> a 1-long-chain acyl-glycerone 3-phosphate + NADPH + H+  (cytosol)
   Genes: P_littoralis_Contig60_93_2

1045. 1-alkyl-2-acetyl-m-glycerol:CDPcholine choline phosphotransferase
   1,2-dipalmitoyl-sn-glycerol + CDP-choline => CMP + 1,2-dipalmitoyl-sn-glycero-3-phosphocholine + H+  (cytosol)
   Genes: (P_littoralis_Contig593_1_1) or (P_littoralis_Contig406_5_11) or (P_littoralis_Contig244_68_2) or (P_littoralis_Contig21_222_2) or (P_littoralis_Contig593_1_1 and P_littoralis_Contig406_5_11)

1046. RXN8J2-139
   a [protein]-Nω-phospho-L-arginine + H2O => a [protein]-L-arginine + phosphate  (cytosol)
   Genes: P_littoralis_Contig76_145_1

1047. 2-(3'-methylthio)propylmalate hydroxymutase
   2-[(3'-methylsulfanyl)propyl]malate => 3-[(3'-methylsulfanyl)propyl]malate  (cytosol)
   Genes: P_littoralis_Contig201_34_1

1048. 3-(3'-methylthio)propylmalate oxidoreductase (decarboxylating)
   3-[(3'-methylsulfanyl)propyl]malate + NAD+ => 6-(methylsulfanyl)-2-oxohexanoate + CO2 + NADH  (cytosol)
   Genes: P_littoralis_Contig329_57_4

1049. 2-(3'-methylthio)butylmalate hydroxymutase
   2-[(4'-methylsulfanyl)butyl]malate => 3-[(4'-methylsulfanyl)butyl]malate  (cytosol)
   Genes: P_littoralis_Contig201_34_1

1050. 3-(4'-methylthio)butylmalate oxidoreductase (decarboxylating)
   3-[(4'-methylsulfanyl)butyl]malate + NAD+ => 7-(methylsulfanyl)-2-oxoheptanoate + CO2 + NADH  (cytosol)
   Genes: P_littoralis_Contig329_57_4

1051. 2-(3'-methylthio)pentylmalate hydroxymutase
   2-[(5'-methylsulfanyl)pentyl]malate => 3-[(5'-methylsulfanyl)pentyl]malate  (cytosol)
   Genes: P_littoralis_Contig201_34_1

1052. 3-(5'-methylthio)pentylmalate oxidoreductase (decarboxylating)
   3-[(5'-methylsulfanyl)pentyl]malate + NAD+ => 8-(methylsulfanyl)-2-oxooctanoate + CO2 + NADH  (cytosol)
   Genes: P_littoralis_Contig329_57_4

1053. 2-(3'-methylthio)hexylmalate hydroxymutase
   2-[(6'-methylsulfanyl)hexyl]malate => 3-[(6'-methylsulfanyl)hexyl]malate  (cytosol)
   Genes: P_littoralis_Contig201_34_1

1054. 3-(6'-methylthio)hexylmalate oxidoreductase (decarboxylating)
   3-[(6'-methylsulfanyl)hexyl]malate + NAD+ => 9-(methylsulfanyl)-2-oxononanoate + CO2 + NADH  (cytosol)
   Genes: P_littoralis_Contig329_57_4

1055. 2-(3'-methylthio)heptylmalate hydroxymutase
   2-[(7'-methylsulfanyl)heptyl]malate => 3-[(7'-methylsulfanyl)heptyl]malate  (cytosol)
   Genes: P_littoralis_Contig201_34_1

1056. 3-(7'-methylthio)heptylmalate oxidoreductase (decarboxylating)
   3-[(7'-methylsulfanyl)heptyl]malate + NAD+ => 10-(methylsulfanyl)-2-oxodecanoate + CO2 + NADH  (cytosol)
   Genes: P_littoralis_Contig329_57_4

1057. (S)-2-hydroxy-acid oxidase
   dioxygen + an (S)-2-hydroxycarboxylate => a 2-oxo carboxylate + hydrogen peroxide  (cytosol)
   Genes: (P_littoralis_Contig96_11_1) or (P_littoralis_Contig270_92_1) or (P_littoralis_Contig330_30_1 and P_littoralis_Contig233_64_1) or (P_littoralis_Contig158_94_6) or (P_littoralis_Contig233_64_1) or (P_littoralis_Contig330_30_1) or (P_littoralis_Contig365_57_3)

1058. S-alkyl-L-cysteinase
   an S-alkyl-L-cysteine + H2O => an alkyl-thiol + pyruvate + ammonium  (cytosol)
   Genes: (P_littoralis_Contig303_30_2) or (P_littoralis_Contig256_47_6) or (P_littoralis_Contig1455_3_1) or (P_littoralis_Contig196_36_1) or (P_littoralis_Contig72_59_1) or (P_littoralis_Contig10_220_3)

1059. 7,8-Dihydrobiopterin:NADP+ oxidoreductase
   sepiapterin + NADPH + H+ => L-erythro-7,8-dihydrobiopterin + NADP+  (cytosol)
   Genes: P_littoralis_Contig22_41_6

1060. acylcholesterol lipase
   a steryl-ester + H2O => a fatty acid + a sterol + H+  (cytosol)
   Genes: (P_littoralis_Contig35_67_4) or (P_littoralis_Contig543_47_2)

1061. STEROL-GLUCOSYLTRANSFERASE-RXN
   UDP-α-D-glucose + a sterol => a sterol 3-β-D-glucoside + UDP + H+  (cytosol)
   Genes: P_littoralis_Contig266_78_2

1062. sugar-phosphatase
   a sugar phosphate + H2O => a sugar + phosphate  (cytosol)
   Genes: (P_littoralis_Contig83_35_1) or (P_littoralis_Contig81_162_1) or (P_littoralis_Contig53_52_3) or (P_littoralis_Contig67_67_2) or (P_littoralis_Contig62_153_1) or (P_littoralis_Contig1046_23_2) or (P_littoralis_Contig247_14_2) or (P_littoralis_Contig66_66_5) or (P_littoralis_Contig142_69_2 and P_littoralis_Contig53_52_3 and P_littoralis_Contig81_162_1) or (P_littoralis_Contig273_75_1) or (P_littoralis_Contig142_69_2)